RNA biosynthesis > transcriptional regulation > AP2/ERF  transcription factor superfamily > transcription factor (AP2-RAV)
Trifolium pratense, MapMan bin assignment (PLAZA 5.0)

Identifier: 15.5.7.5
Parent bin: RNA biosynthesis > transcriptional regulation > AP2/ERF  transcription factor superfamily

Genes assigned to this bin (3):
- TPR.G218
- TPR.G25951
- TPR.G8891
